Organism: Halolactibacillus alkaliphilus. Proteins placed by automatic annotation (unreviewed entries).

Other members. Genes: HAL01_23260 (A0A511X4I7)

Pathway: menaquinone biosynthesis (quinol/quinone metabolism) in Halolactibacillus alkaliphilus.
